# Pantothenate and CoA biosynthesis - Lactobacillus acidophilus La-14
KEGG pathway lad00770
Organism: Lactobacillus acidophilus La-14 (Prokaryotes > Bacteria > Bacilli > Lactobacillus)
Genes are placed on KEGG's reference pathway by orthology. The organism may not use every step.
Class: Metabolism > Metabolism of cofactors and vitamins

## Coenzyme A biosynthesis, pantothenate => CoA (module M00120, complete in this genome)
(1) Pantothenate => D-4'-Phosphopantothenate. ATP + Pantothenate <=> ADP + D-4'-Phosphopantothenate (R03018, EC 2.7.1.33). Catalysed by type I pantothenate kinase: LA14_1670.
(2) D-4'-Phosphopantothenate => (R)-4'-Phosphopantothenoyl-L-cysteine. CTP + D-4'-Phosphopantothenate + L-Cysteine <=> CMP + Diphosphate + (R)-4'-Phosphopantothenoyl-L-cysteine (R04231, EC 6.3.2.5). Catalysed by phosphopantothenoylcysteine decarboxylase / phosphopantothenate---cysteine ligase: LA14_0956.
(3) (R)-4'-Phosphopantothenoyl-L-cysteine => Pantetheine 4'-phosphate. (R)-4'-Phosphopantothenoyl-L-cysteine <=> Pantetheine 4'-phosphate + CO2 (R03269, EC 4.1.1.36). Catalysed by phosphopantothenoylcysteine decarboxylase / phosphopantothenate---cysteine ligase: LA14_0956.
(4) Pantetheine 4'-phosphate <=> Dephospho-CoA. ATP + Pantetheine 4'-phosphate <=> Diphosphate + Dephospho-CoA (R03035, EC 2.7.7.3). Catalysed by pantetheine-phosphate adenylyltransferase: LA14_0860.
(5) Dephospho-CoA => CoA. ATP + Dephospho-CoA <=> ADP + CoA (R00130, EC 2.7.1.24). Catalysed by dephospho-CoA kinase: LA14_1540.

## Further reactions
L-Valine <=> 3-Methyl-2-oxobutanoic acid. L-Valine + 2-Oxoglutarate <=> 3-Methyl-2-oxobutanoic acid + L-Glutamate (R01214, EC 2.6.1.42). Catalysed by branched-chain amino acid aminotransferase: LA14_1340.
CoA + Apo-[acyl-carrier protein] => Acyl-carrier protein + Adenosine 3',5'-bisphosphate. CoA + Apo-[acyl-carrier protein] <=> Adenosine 3',5'-bisphosphate + Acyl-carrier protein (R01625, EC 2.7.8.7). Catalysed by holo-[acyl-carrier protein] synthase: LA14_0261.
Pantetheine => Pantetheine 4'-phosphate. ATP + Pantetheine <=> ADP + Pantetheine 4'-phosphate (R02971, EC 2.7.1.33). Catalysed by type I pantothenate kinase: LA14_1670.
N-((R)-Pantothenoyl)-L-cysteine => (R)-4'-Phosphopantothenoyl-L-cysteine. ATP + N-((R)-Pantothenoyl)-L-cysteine <=> ADP + (R)-4'-Phosphopantothenoyl-L-cysteine (R04391, EC 2.7.1.33). Catalysed by type I pantothenate kinase: LA14_1670.

## Modules complete in this genome
Coenzyme A biosynthesis, pantothenate => CoA (M00120)
